Organism: Oryza sativa Japonica Group
Source: MapMan bin assignment (MapMan store resource 541)

Genes assigned to this bin (1):
- LOC4324952 (5'-3' exoribonuclease 3)

MapMan bin: RNA processing > RNA homeostasis > non-canonical RNA decapping and decay > exoribonuclease (RAT1/XRN2)
Identifier: 16.4.4.2
Parent bin: RNA processing > RNA homeostasis > non-canonical RNA decapping and decay
